A KEGG organism pathway
Organism: Porphyromonas sp. oral taxon 275 (Prokaryotes > Bacteria > Bacteroidota > Porphyromonas)
The steps and any description are KEGG's general ones. This genome's genes are matched to them by orthology.

Reaction sequence 1
(1) Acetyl-[acyl-carrier protein] + Malonyl-[acyl-carrier protein] => Acetoacetyl-[acp]. Acetyl-[acyl-carrier protein] + Malonyl-[acyl-carrier protein] <=> Acetoacetyl-[acp] + CO2 + Acyl-carrier protein (R04355, EC 2.3.1.179). Catalysed by 3-oxoacyl-[acyl-carrier-protein] synthase II: fabF (J4862_08760).
(2) Acetoacetyl-[acp] <=> (3R)-3-Hydroxybutanoyl-[acyl-carrier protein]. (3R)-3-Hydroxybutanoyl-[acyl-carrier protein] + NADP+ <=> Acetoacetyl-[acp] + NADPH + H+ (R04533, EC 1.1.1.100). Catalysed by 3-oxoacyl-[acyl-carrier protein] reductase: fabG (J4862_04510).
(3) (3R)-3-Hydroxybutanoyl-[acyl-carrier protein] <=> But-2-enoyl-[acyl-carrier protein]. (3R)-3-Hydroxybutanoyl-[acyl-carrier protein] <=> But-2-enoyl-[acyl-carrier protein] + H2O (R04428, EC 4.2.1.59). Catalysed by UDP-3-O-[3-hydroxymyristoyl] N-acetylglucosamine deacetylase / 3-hydroxyacyl-[acyl-carrier-protein] dehydratase: J4862_01385.
(4) But-2-enoyl-[acyl-carrier protein] <=> Butyryl-[acp]. Butyryl-[acp] + NAD+ <=> But-2-enoyl-[acyl-carrier protein] + NADH + H+ (R04429, EC 1.3.1.9). Catalysed by enoyl-[acyl-carrier protein] reductase I: J4862_03060. Alternatively: Butyryl-[acp] + NADP+ <=> But-2-enoyl-[acyl-carrier protein] + NADPH + H+ (R04430, EC 1.3.1.10). Catalysed by enoyl-[acyl-carrier protein] reductase I: J4862_03060.
(5) Butyryl-[acp] + Malonyl-[acyl-carrier protein] => 3-Oxohexanoyl-[acp]. Butyryl-[acp] + Malonyl-[acyl-carrier protein] <=> 3-Oxohexanoyl-[acp] + CO2 + Acyl-carrier protein (R04952, EC 2.3.1.179). Catalysed by 3-oxoacyl-[acyl-carrier-protein] synthase II: fabF.
(6) 3-Oxohexanoyl-[acp] <=> (3R)-3-Hydroxyhexanoyl-[acyl-carrier protein]. (3R)-3-Hydroxyhexanoyl-[acyl-carrier protein] + NADP+ <=> 3-Oxohexanoyl-[acp] + NADPH + H+ (R04953, EC 1.1.1.100). Catalysed by 3-oxoacyl-[acyl-carrier protein] reductase: fabG.
(7) (3R)-3-Hydroxyhexanoyl-[acyl-carrier protein] <=> trans-Hex-2-enoyl-[acp]. (3R)-3-Hydroxyhexanoyl-[acyl-carrier protein] <=> trans-Hex-2-enoyl-[acp] + H2O (R04954, EC 4.2.1.59). Catalysed by UDP-3-O-[3-hydroxymyristoyl] N-acetylglucosamine deacetylase / 3-hydroxyacyl-[acyl-carrier-protein] dehydratase: J4862_01385.
(8) trans-Hex-2-enoyl-[acp] <=> Hexanoyl-[acp]. Hexanoyl-[acp] + NAD+ <=> trans-Hex-2-enoyl-[acp] + NADH + H+ (R04955, EC 1.3.1.9). Catalysed by enoyl-[acyl-carrier protein] reductase I: J4862_03060. Alternatively: Hexanoyl-[acp] + NADP+ <=> trans-Hex-2-enoyl-[acp] + NADPH + H+ (R04956, EC 1.3.1.10). Catalysed by enoyl-[acyl-carrier protein] reductase I: J4862_03060.
(9) Hexanoyl-[acp] + Malonyl-[acyl-carrier protein] => 3-Oxooctanoyl-[acp]. Hexanoyl-[acp] + Malonyl-[acyl-carrier protein] <=> 3-Oxooctanoyl-[acp] + CO2 + Acyl-carrier protein (R04957, EC 2.3.1.179). Catalysed by 3-oxoacyl-[acyl-carrier-protein] synthase II: fabF.
(10) 3-Oxooctanoyl-[acp] <=> (3R)-3-Hydroxyoctanoyl-[acyl-carrier protein]. (3R)-3-Hydroxyoctanoyl-[acyl-carrier protein] + NADP+ <=> 3-Oxooctanoyl-[acp] + NADPH + H+ (R04536, EC 1.1.1.100). Catalysed by 3-oxoacyl-[acyl-carrier protein] reductase: fabG.
(11) (3R)-3-Hydroxyoctanoyl-[acyl-carrier protein] <=> trans-Oct-2-enoyl-[acp]. (3R)-3-Hydroxyoctanoyl-[acyl-carrier protein] <=> trans-Oct-2-enoyl-[acp] + H2O (R04537, EC 4.2.1.59). Catalysed by UDP-3-O-[3-hydroxymyristoyl] N-acetylglucosamine deacetylase / 3-hydroxyacyl-[acyl-carrier-protein] dehydratase: J4862_01385.
(12) trans-Oct-2-enoyl-[acp] <=> Octanoyl-[acp]. Octanoyl-[acp] + NAD+ <=> trans-Oct-2-enoyl-[acp] + NADH + H+ (R04958, EC 1.3.1.9). Catalysed by enoyl-[acyl-carrier protein] reductase I: J4862_03060. Alternatively: Octanoyl-[acp] + NADP+ <=> trans-Oct-2-enoyl-[acp] + NADPH + H+ (R04959, EC 1.3.1.10). Catalysed by enoyl-[acyl-carrier protein] reductase I: J4862_03060.
(13) Octanoyl-[acp] + Malonyl-[acyl-carrier protein] => 3-Oxodecanoyl-[acp]. Octanoyl-[acp] + Malonyl-[acyl-carrier protein] <=> 3-Oxodecanoyl-[acp] + CO2 + Acyl-carrier protein (R04960, EC 2.3.1.179). Catalysed by 3-oxoacyl-[acyl-carrier-protein] synthase II: fabF.
(14) 3-Oxodecanoyl-[acp] <=> (3R)-3-Hydroxydecanoyl-[acyl-carrier protein]. (3R)-3-Hydroxydecanoyl-[acyl-carrier protein] + NADP+ <=> 3-Oxodecanoyl-[acp] + NADPH (R04534, EC 1.1.1.100). Catalysed by 3-oxoacyl-[acyl-carrier protein] reductase: fabG.
(15) (3R)-3-Hydroxydecanoyl-[acyl-carrier protein] <=> trans-Dec-2-enoyl-[acp]. (3R)-3-Hydroxydecanoyl-[acyl-carrier protein] <=> trans-Dec-2-enoyl-[acp] + H2O (R04535, EC 4.2.1.59). Catalysed by UDP-3-O-[3-hydroxymyristoyl] N-acetylglucosamine deacetylase / 3-hydroxyacyl-[acyl-carrier-protein] dehydratase: J4862_01385.
(16) trans-Dec-2-enoyl-[acp] <=> Decanoyl-[acp]. Decanoyl-[acp] + NAD+ <=> trans-Dec-2-enoyl-[acp] + NADH + H+ (R04961, EC 1.3.1.9). Catalysed by enoyl-[acyl-carrier protein] reductase I: J4862_03060. Alternatively: Decanoyl-[acp] + NADP+ <=> trans-Dec-2-enoyl-[acp] + NADPH + H+ (R04962, EC 1.3.1.10). Catalysed by enoyl-[acyl-carrier protein] reductase I: J4862_03060.
(17) Decanoyl-[acp] + Malonyl-[acyl-carrier protein] => 3-Oxododecanoyl-[acp]. Decanoyl-[acp] + Malonyl-[acyl-carrier protein] <=> 3-Oxododecanoyl-[acp] + CO2 + Acyl-carrier protein (R04963, EC 2.3.1.179). Catalysed by 3-oxoacyl-[acyl-carrier-protein] synthase II: fabF.
(18) 3-Oxododecanoyl-[acp] <=> (3R)-3-Hydroxydodecanoyl-[acyl-carrier protein]. (3R)-3-Hydroxydodecanoyl-[acyl-carrier protein] + NADP+ <=> 3-Oxododecanoyl-[acp] + NADPH + H+ (R04964, EC 1.1.1.100). Catalysed by 3-oxoacyl-[acyl-carrier protein] reductase: fabG.
(19) (3R)-3-Hydroxydodecanoyl-[acyl-carrier protein] <=> trans-Dodec-2-enoyl-[acp]. (3R)-3-Hydroxydodecanoyl-[acyl-carrier protein] <=> trans-Dodec-2-enoyl-[acp] + H2O (R04965, EC 4.2.1.59). Catalysed by UDP-3-O-[3-hydroxymyristoyl] N-acetylglucosamine deacetylase / 3-hydroxyacyl-[acyl-carrier-protein] dehydratase: J4862_01385.
(20) trans-Dodec-2-enoyl-[acp] <=> Dodecanoyl-[acyl-carrier protein]. Dodecanoyl-[acyl-carrier protein] + NAD+ <=> trans-Dodec-2-enoyl-[acp] + NADH + H+ (R04724, EC 1.3.1.9). Catalysed by enoyl-[acyl-carrier protein] reductase I: J4862_03060. Alternatively: Dodecanoyl-[acyl-carrier protein] + NADP+ <=> trans-Dodec-2-enoyl-[acp] + NADPH + H+ (R04725, EC 1.3.1.10). Catalysed by enoyl-[acyl-carrier protein] reductase I: J4862_03060.
(21) Dodecanoyl-[acyl-carrier protein] + Malonyl-[acyl-carrier protein] => 3-Oxotetradecanoyl-[acp]. Dodecanoyl-[acyl-carrier protein] + Malonyl-[acyl-carrier protein] <=> 3-Oxotetradecanoyl-[acp] + CO2 + Acyl-carrier protein (R04726, EC 2.3.1.179). Catalysed by 3-oxoacyl-[acyl-carrier-protein] synthase II: fabF.
(22) 3-Oxotetradecanoyl-[acp] <=> (3R)-3-Hydroxytetradecanoyl-[acyl-carrier protein]. (3R)-3-Hydroxytetradecanoyl-[acyl-carrier protein] + NADP+ <=> 3-Oxotetradecanoyl-[acp] + NADPH + H+ (R04566, EC 1.1.1.100). Catalysed by 3-oxoacyl-[acyl-carrier protein] reductase: fabG.
(23) (3R)-3-Hydroxytetradecanoyl-[acyl-carrier protein] <=> trans-Tetradec-2-enoyl-[acp]. (3R)-3-Hydroxytetradecanoyl-[acyl-carrier protein] <=> trans-Tetradec-2-enoyl-[acp] + H2O (R04568, EC 4.2.1.59). Catalysed by UDP-3-O-[3-hydroxymyristoyl] N-acetylglucosamine deacetylase / 3-hydroxyacyl-[acyl-carrier-protein] dehydratase: J4862_01385.
(24) trans-Tetradec-2-enoyl-[acp] <=> Tetradecanoyl-[acp]. Tetradecanoyl-[acp] + NAD+ <=> trans-Tetradec-2-enoyl-[acp] + NADH + H+ (R04966, EC 1.3.1.9). Catalysed by enoyl-[acyl-carrier protein] reductase I: J4862_03060. Alternatively: Tetradecanoyl-[acp] + NADP+ <=> trans-Tetradec-2-enoyl-[acp] + NADPH + H+ (R04967, EC 1.3.1.10). Catalysed by enoyl-[acyl-carrier protein] reductase I: J4862_03060.
(25) Tetradecanoyl-[acp] + Malonyl-[acyl-carrier protein] => 3-Oxohexadecanoyl-[acp]. Tetradecanoyl-[acp] + Malonyl-[acyl-carrier protein] <=> 3-Oxohexadecanoyl-[acp] + CO2 + Acyl-carrier protein (R04968, EC 2.3.1.179). Catalysed by 3-oxoacyl-[acyl-carrier-protein] synthase II: fabF.
(26) 3-Oxohexadecanoyl-[acp] <=> (3R)-3-Hydroxypalmitoyl-[acyl-carrier protein]. (3R)-3-Hydroxypalmitoyl-[acyl-carrier protein] + NADP+ <=> 3-Oxohexadecanoyl-[acp] + NADPH + H+ (R04543, EC 1.1.1.100). Catalysed by 3-oxoacyl-[acyl-carrier protein] reductase: fabG.
(27) (3R)-3-Hydroxypalmitoyl-[acyl-carrier protein] <=> trans-Hexadec-2-enoyl-[acp]. (3R)-3-Hydroxypalmitoyl-[acyl-carrier protein] <=> trans-Hexadec-2-enoyl-[acp] + H2O (R04544, EC 4.2.1.59). Catalysed by UDP-3-O-[3-hydroxymyristoyl] N-acetylglucosamine deacetylase / 3-hydroxyacyl-[acyl-carrier-protein] dehydratase: J4862_01385.
(28) trans-Hexadec-2-enoyl-[acp] <=> Hexadecanoyl-[acp]. Hexadecanoyl-[acp] + NAD+ <=> trans-Hexadec-2-enoyl-[acp] + NADH + H+ (R04969, EC 1.3.1.9). Catalysed by enoyl-[acyl-carrier protein] reductase I: J4862_03060. Alternatively: Hexadecanoyl-[acp] + NADP+ <=> trans-Hexadec-2-enoyl-[acp] + NADPH + H+ (R04970, EC 1.3.1.10). Catalysed by enoyl-[acyl-carrier protein] reductase I: J4862_03060.

Reaction sequence 2 (genes listed for only part of it)
(1) Acetyl-CoA <=> Malonyl-CoA. Reaction R00742. No gene is listed for this step.
(2) Malonyl-CoA => Malonyl-[acyl-carrier protein]. Malonyl-CoA + Acyl-carrier protein <=> CoA + Malonyl-[acyl-carrier protein] (R01626, EC 2.3.1.39). Catalysed by [acyl-carrier-protein] S-malonyltransferase: fabD (J4862_01020).
(3) From the substrate of step 1: Acetyl-CoA => Acetyl-[acyl-carrier protein]. Reaction R01624. No gene is listed for this step.
(4) Acetyl-[acyl-carrier protein] + Malonyl-[acyl-carrier protein] => Acetoacetyl-[acp]. Reaction R04355 (fabF), as in step 1 of reaction sequence 1.
  Alternative to steps 3-4: Acetyl-CoA + Malonyl-[acyl-carrier protein] => Acetoacetyl-[acp]. Acetyl-CoA + Malonyl-[acyl-carrier protein] <=> Acetoacetyl-[acp] + CoA + CO2 (R10707, EC 2.3.1.180). Catalysed by 3-oxoacyl-[acyl-carrier-protein] synthase III: J4862_06595.

Further reactions
  Hexadecanoic acid => Palmitoyl-CoA. ATP + Hexadecanoic acid + CoA <=> AMP + Palmitoyl-CoA + Diphosphate (R01280, EC 6.2.1.3). Catalysed by long-chain-fatty-acid---CoA ligase: J4862_02430, J4862_05770.
  Acyl-[acyl-carrier protein] + Malonyl-[acyl-carrier protein] => 3-Oxoacyl-[acyl-carrier protein]. Acyl-[acyl-carrier protein] + Malonyl-[acyl-carrier protein] <=> 3-Oxoacyl-[acyl-carrier protein] + CO2 + Acyl-carrier protein (R02768, EC 2.3.1.179). Catalysed by 3-oxoacyl-[acyl-carrier-protein] synthase II: fabF.
  3-Oxoacyl-[acyl-carrier protein] <=> (3R)-3-Hydroxyacyl-[acyl-carrier protein]. (3R)-3-Hydroxyacyl-[acyl-carrier protein] + NADP+ <=> 3-Oxoacyl-[acyl-carrier protein] + NADPH + H+ (R02767, EC 1.1.1.100). Catalysed by 3-oxoacyl-[acyl-carrier protein] reductase: fabG.
  (3R)-3-Hydroxyacyl-[acyl-carrier protein] <=> trans-2,3-Dehydroacyl-[acyl-carrier protein]. (3R)-3-Hydroxyacyl-[acyl-carrier protein] <=> trans-2,3-Dehydroacyl-[acyl-carrier protein] + H2O (R10208, EC 4.2.1.59). Catalysed by UDP-3-O-[3-hydroxymyristoyl] N-acetylglucosamine deacetylase / 3-hydroxyacyl-[acyl-carrier-protein] dehydratase: J4862_01385.
  trans-2,3-Dehydroacyl-[acyl-carrier protein] <=> Acyl-[acyl-carrier protein]. Acyl-[acyl-carrier protein] + NAD+ <=> trans-2,3-Dehydroacyl-[acyl-carrier protein] + NADH + H+ (R01403, EC 1.3.1.9). Catalysed by enoyl-[acyl-carrier protein] reductase I: J4862_03060.
  trans-2,3-Dehydroacyl-[acyl-carrier protein] <=> Acyl-[acyl-carrier protein]. Acyl-[acyl-carrier protein] + NADP+ <=> trans-2,3-Dehydroacyl-[acyl-carrier protein] + NADPH + H+ (R01404, EC 1.3.1.10). Catalysed by enoyl-[acyl-carrier protein] reductase I: J4862_03060.
  Hexadecanoyl-[acp] + Malonyl-[acyl-carrier protein] => 3-Oxostearoyl-[acp]. Hexadecanoyl-[acp] + Malonyl-[acyl-carrier protein] <=> 3-Oxostearoyl-[acp] + Acyl-carrier protein + CO2 (R07762, EC 2.3.1.179). Catalysed by 3-oxoacyl-[acyl-carrier-protein] synthase II: fabF.
  3-Oxostearoyl-[acp] <=> (3R)-3-Hydroxyoctadecanoyl-[acyl-carrier protein]. 3-Oxostearoyl-[acp] + NADPH + H+ <=> (3R)-3-Hydroxyoctadecanoyl-[acyl-carrier protein] + NADP+ (R07763, EC 1.1.1.100). Catalysed by 3-oxoacyl-[acyl-carrier protein] reductase: fabG.
  (2E)-Octadecenoyl-[acp] <=> Octadecanoyl-[acyl-carrier protein]. (2E)-Octadecenoyl-[acp] + NADH + H+ <=> Octadecanoyl-[acyl-carrier protein] + NAD+ (R07765, EC 1.3.1.9). Catalysed by enoyl-[acyl-carrier protein] reductase I: J4862_03060.
  Long-chain fatty acid => Long-chain acyl-CoA. ATP + Long-chain fatty acid + CoA <=> AMP + Diphosphate + Long-chain acyl-CoA (R00390, EC 6.2.1.3). Catalysed by long-chain-fatty-acid---CoA ligase: J4862_02430, J4862_05770.

Other genes on the map
  J4862_08755: acyl carrier protein [K02078]

The pathway described above: Fatty acid biosynthesis - Porphyromonas sp. oral taxon 275
KEGG pathway porp00061
Class: Metabolism > Lipid metabolism

Modules complete in this genome
  beta-Oxidation, acyl-CoA synthesis (M00086)
  Fatty acid biosynthesis, elongation (M00083)
